Organism: Haloarcula pellucida. Proteins placed by automatic annotation (unreviewed entries).

Member: sn-glycerol-1-phosphate dehydrogenase (EC 1.1.1.261). Genes: egsA (GCM10009030_02250, A0A830GFT3)
  sn-glycerol 1-phosphate + NADP(+) = dihydroxyacetone phosphate + NADPH + H(+) [RHEA:21416]
  sn-glycerol 1-phosphate + NAD(+) = dihydroxyacetone phosphate + NADH + H(+) [RHEA:21412]
Member: phosphoglycerol geranylgeranyltransferase (EC 2.5.1.41). Genes: GCM10009030_00630 (A0A830GHA4)
  sn-glycerol 1-phosphate + (2E,6E,10E)-geranylgeranyl diphosphate = sn-3-O-(geranylgeranyl)glycerol 1-phosphate + diphosphate [RHEA:23404]
Member: CDP-2,3-bis-(O-geranylgeranyl)-sn-glycerol synthase (EC 2.7.7.67). Genes: carS (GCM10009030_14140, A0A830GL69)
  2,3-bis-O-(geranylgeranyl)-sn-glycerol 1-phosphate + CTP + H(+) = CDP-2,3-bis-O-(geranylgeranyl)-sn-glycerol + diphosphate [RHEA:25690]

Pathway: glycerophospholipid metabolism (membrane lipid metabolism) in Haloarcula pellucida.
